Organism: Solanum tuberosum

Inferred computationally, by protein orthology, from the curated rice pathway; names of forms and residue numbers follow that pathway's proteins.

Steps, following the curated links (steps without a link are placed after those that make their inputs):

Step 1. Urate oxidase
Equation: H2O + O2 + urate [peroxisomal matrix] → 5-hydroxyisouric acid [peroxisomal matrix] + H2O2 [peroxisomal matrix]
Catalysed by: PGSC0003DMG401001978 [peroxisomal matrix], urate oxidase activity (EC 1.7.3.3)
Where:
  urate = 7,9-dihydro-1H-purine-2,6,8(3H)-trione
Leads to: step 2

Step 2. Hydroxyisourate hydrolase
Equation: H2O + 5-hydroxyisouric acid [peroxisomal matrix] → 5-hydroxy-2-oxo-4-ureido-2,5-dihydro-1H imidazole-5-carboxylate [peroxisomal matrix]
Catalysed by: LOC102602185 [peroxisomal matrix], hydroxyisourate hydrolase activity (EC 3.5.2.17)

Step 3. IMP dehydrogenase
Equation: H2O + NAD+ [mitochondrial matrix] + IMP [mitochondrial matrix] → NADH [mitochondrial matrix] + XMP [mitochondrial matrix]
Catalysed by: Homologues of CBS domain containing protein [mitochondrion], IMP dehydrogenase activity (EC 1.1.1.205)
Where:
  XMP = 5'-xanthylate(2-)
  Homologues of CBS domain containing protein = any of PGSC0003DMG400008480, PGSC0003DMG400020525

Step 4. IMP dehydrogenase
Equation: H2O + NAD+ [peroxisomal matrix] + IMP [peroxisomal matrix] → NADH [peroxisomal matrix] + XMP [peroxisomal matrix]
Catalysed by: LOC102598516 [peroxisomal matrix], IMP dehydrogenase activity (EC 1.1.1.205)

Members (5): LOC102598516, LOC102602185, PGSC0003DMG400008480, PGSC0003DMG400020525, PGSC0003DMG401001978

Name of the pathway: Ureide biosynthesis
Plant Reactome R-STU-1119407; GO: ureide biosynthetic process (GO:0010137)

Part of: Nucleotide metabolism